Pathway: Purine metabolism - Chelatococcus sp. CO-6
KEGG pathway chel00230
Organism: Chelatococcus sp. CO-6 (Prokaryotes > Bacteria > Alphaproteobacteria > Chelatococcus)
The steps and any description are KEGG's general ones. This genome's genes are matched to them by orthology.
Class: Metabolism > Nucleotide metabolism

De novo purine biosynthesis, PRPP + glutamine => IMP (module M00048, complete in this genome):
1. 5-Phospho-alpha-D-ribose 1-diphosphate + L-Glutamine => 5-Phosphoribosylamine. 5-Phosphoribosylamine + Diphosphate + L-Glutamate <=> L-Glutamine + 5-Phospho-alpha-D-ribose 1-diphosphate + H2O (R01072, EC 2.4.2.14). Catalysed by amidophosphoribosyltransferase: AL346_16425.
2. 5-Phosphoribosylamine => 5'-Phosphoribosylglycinamide. ATP + 5-Phosphoribosylamine + Glycine <=> ADP + Orthophosphate + 5'-Phosphoribosylglycinamide (R04144, EC 6.3.4.13). Catalysed by phosphoribosylamine---glycine ligase: AL346_12835.
3. 5'-Phosphoribosylglycinamide => 5'-Phosphoribosyl-N-formylglycinamide. 10-Formyltetrahydrofolate + 5'-Phosphoribosylglycinamide <=> Tetrahydrofolate + 5'-Phosphoribosyl-N-formylglycinamide (R04325, EC 2.1.2.2). Catalysed by phosphoribosylglycinamide formyltransferase 1: AL346_19820.
4. 5'-Phosphoribosyl-N-formylglycinamide => 2-(Formamido)-N1-(5'-phosphoribosyl)acetamidine. ATP + 5'-Phosphoribosyl-N-formylglycinamide + L-Glutamine + H2O <=> ADP + Orthophosphate + 2-(Formamido)-N1-(5'-phosphoribosyl)acetamidine + L-Glutamate (R04463, EC 6.3.5.3). Catalysed by phosphoribosylformylglycinamidine synthase subunit PurS: AL346_12150; phosphoribosylformylglycinamidine synthase subunit PurQ / glutaminase: AL346_12145; phosphoribosylformylglycinamidine synthase subunit PurL: AL346_12135.
5. 2-(Formamido)-N1-(5'-phosphoribosyl)acetamidine => Aminoimidazole ribotide. ATP + 2-(Formamido)-N1-(5'-phosphoribosyl)acetamidine <=> ADP + Orthophosphate + Aminoimidazole ribotide (R04208, EC 6.3.3.1). Catalysed by phosphoribosylformylglycinamidine cyclo-ligase: AL346_19815.
6. Aminoimidazole ribotide => 5-Carboxyamino-1-(5-phospho-D-ribosyl)imidazole. ATP + Aminoimidazole ribotide + HCO3- <=> ADP + Orthophosphate + 5-Carboxyamino-1-(5-phospho-D-ribosyl)imidazole (R07404, EC 6.3.4.18). Catalysed by 5-(carboxyamino)imidazole ribonucleotide synthase: AL346_03210.
7. 5-Carboxyamino-1-(5-phospho-D-ribosyl)imidazole <=> 1-(5-Phospho-D-ribosyl)-5-amino-4-imidazolecarboxylate (R07405, EC 5.4.99.18). Catalysed by 5-(carboxyamino)imidazole ribonucleotide mutase: purE (AL346_03205).
8. 1-(5-Phospho-D-ribosyl)-5-amino-4-imidazolecarboxylate <=> 1-(5'-Phosphoribosyl)-5-amino-4-(N-succinocarboxamide)-imidazole. ATP + 1-(5-Phospho-D-ribosyl)-5-amino-4-imidazolecarboxylate + L-Aspartate <=> ADP + Orthophosphate + 1-(5'-Phosphoribosyl)-5-amino-4-(N-succinocarboxamide)-imidazole (R04591, EC 6.3.2.6). Catalysed by phosphoribosylaminoimidazole-succinocarboxamide synthase: AL346_12155.
9. 1-(5'-Phosphoribosyl)-5-amino-4-(N-succinocarboxamide)-imidazole <=> 1-(5'-Phosphoribosyl)-5-amino-4-imidazolecarboxamide. 1-(5'-Phosphoribosyl)-5-amino-4-(N-succinocarboxamide)-imidazole <=> Fumarate + 1-(5'-Phosphoribosyl)-5-amino-4-imidazolecarboxamide (R04559, EC 4.3.2.2). Catalysed by adenylosuccinate lyase: AL346_01115.
10. 1-(5'-Phosphoribosyl)-5-amino-4-imidazolecarboxamide => 1-(5'-Phosphoribosyl)-5-formamido-4-imidazolecarboxamide. 10-Formyltetrahydrofolate + 1-(5'-Phosphoribosyl)-5-amino-4-imidazolecarboxamide <=> Tetrahydrofolate + 1-(5'-Phosphoribosyl)-5-formamido-4-imidazolecarboxamide (R04560, EC 2.1.2.3). Catalysed by phosphoribosylaminoimidazolecarboxamide formyltransferase / IMP cyclohydrolase: purH (AL346_09015).
11. 1-(5'-Phosphoribosyl)-5-formamido-4-imidazolecarboxamide <=> IMP. IMP + H2O <=> 1-(5'-Phosphoribosyl)-5-formamido-4-imidazolecarboxamide (R01127, EC 3.5.4.10). Catalysed by phosphoribosylaminoimidazolecarboxamide formyltransferase / IMP cyclohydrolase: purH.

Adenine ribonucleotide degradation, AMP => Urate (module M00958, complete in this genome):
1. AMP => IMP. Reaction R00181. No gene is listed for this step.
2. IMP => Inosine. IMP + H2O <=> Inosine + Orthophosphate (R01126, EC 3.1.3.5). Catalysed by 5'/3'-nucleotidase: AL346_11375, AL346_19655; 5'-nucleotidase / UDP-sugar diphosphatase: AL346_03415.
3. From the substrate of step 1: AMP => Adenosine. AMP + H2O <=> Adenosine + Orthophosphate (R00183, EC 3.1.3.5). Catalysed by 5'/3'-nucleotidase: AL346_11375, AL346_19655; 5'-nucleotidase / UDP-sugar diphosphatase: AL346_03415.
4. Adenosine => Inosine. Adenosine + H2O <=> Inosine + Ammonia (R01560, EC 3.5.4.4). Catalysed by purine-nucleoside/S-methyl-5'-thioadenosine phosphorylase / adenosine deaminase: AL346_02425.
5. Inosine <=> Hypoxanthine. Inosine + Orthophosphate <=> Hypoxanthine + alpha-D-Ribose 1-phosphate (R01863, EC 2.4.2.1). Catalysed by purine-nucleoside phosphorylase: AL346_06405; purine-nucleoside/S-methyl-5'-thioadenosine phosphorylase / adenosine deaminase: AL346_02425.
6. Hypoxanthine => Xanthine. Hypoxanthine + NAD+ + H2O <=> Xanthine + NADH + H+ (R01768, EC 1.17.1.4). Catalysed by xanthine dehydrogenase YagR molybdenum-binding subunit: AL346_19140; xanthine dehydrogenase YagS FAD-binding subunit: AL346_19145; xanthine dehydrogenase small subunit: AL346_14055; xanthine dehydrogenase large subunit: AL346_14060; xanthine dehydrogenase YagT iron-sulfur-binding subunit: AL346_19150.
7. Xanthine => Urate. Xanthine + NAD+ + H2O <=> Urate + NADH + H+ (R02103, EC 1.17.1.4). Catalysed by xanthine dehydrogenase YagR molybdenum-binding subunit: AL346_19140; xanthine dehydrogenase YagS FAD-binding subunit: AL346_19145; xanthine dehydrogenase small subunit: AL346_14055; xanthine dehydrogenase large subunit: AL346_14060; xanthine dehydrogenase YagT iron-sulfur-binding subunit: AL346_19150.

Guanine ribonucleotide biosynthesis, IMP => GDP,GTP (module M00050, complete in this genome):
1. IMP => Xanthosine 5'-phosphate. IMP + NAD+ + H2O <=> Xanthosine 5'-phosphate + NADH + H+ (R01130, EC 1.1.1.205). Catalysed by IMP dehydrogenase: AL346_15175.
2. Xanthosine 5'-phosphate => GMP. ATP + Xanthosine 5'-phosphate + Ammonia <=> AMP + Diphosphate + GMP (R01230, EC 6.3.5.2). Catalysed by GMP synthase (glutamine-hydrolysing): AL346_02945, AL346_08960, guaA (AL346_15190). Alternatively: ATP + Xanthosine 5'-phosphate + L-Glutamine + H2O <=> AMP + Diphosphate + GMP + L-Glutamate (R01231, EC 6.3.5.2). Catalysed by GMP synthase (glutamine-hydrolysing): AL346_02945, AL346_08960, guaA.
3. GMP <=> GDP. ATP + GMP <=> ADP + GDP (R00332, EC 2.7.4.8). Catalysed by guanylate kinase: AL346_15010.
4. GDP <=> GTP. ATP + GDP <=> ADP + GTP (R00330, EC 2.7.4.6). Catalysed by nucleoside-diphosphate kinase: ndk (AL346_19835).

Adenine ribonucleotide biosynthesis, IMP => ADP,ATP (module M00049, complete in this genome):
1. IMP => N6-(1,2-Dicarboxyethyl)-AMP. GTP + IMP + L-Aspartate <=> GDP + Orthophosphate + N6-(1,2-Dicarboxyethyl)-AMP (R01135, EC 6.3.4.4). Catalysed by adenylosuccinate synthase: AL346_02940.
2. N6-(1,2-Dicarboxyethyl)-AMP => AMP. N6-(1,2-Dicarboxyethyl)-AMP <=> Fumarate + AMP (R01083, EC 4.3.2.2). Catalysed by adenylosuccinate lyase: AL346_01115.
3. AMP <=> ADP. ATP + AMP <=> 2 ADP (R00127, EC 2.7.4.3). Catalysed by adenylate kinase: AL346_00460.
4. ADP <=> ATP. ATP + NDP <=> ADP + Nucleoside triphosphate (R00331, EC 2.7.4.6). Catalysed by nucleoside-diphosphate kinase: ndk.

Deoxyribonucleotide biosynthesis, ADP/GDP/CDP/UDP => dATP/dGTP/dCTP/dUTP (module M00053, complete in this genome):
1. ADP => dADP. dADP + Thioredoxin disulfide + H2O <=> Thioredoxin + ADP (R02017, EC 1.17.4.1). Catalysed by ribonucleoside-diphosphate reductase alpha chain: AL346_18075, AL346_18860; ribonucleoside-diphosphate reductase beta chain: AL346_18070.
2. dADP <=> dATP. ATP + dADP <=> ADP + dATP (R01137, EC 2.7.4.6). Catalysed by nucleoside-diphosphate kinase: ndk.
3. New starting compound: GDP => dGDP. dGDP + Thioredoxin disulfide + H2O <=> GDP + Thioredoxin (R02019, EC 1.17.4.1). Catalysed by ribonucleoside-diphosphate reductase alpha chain: AL346_18075, AL346_18860; ribonucleoside-diphosphate reductase beta chain: AL346_18070.
4. dGDP <=> dGTP. ATP + dGDP <=> ADP + dGTP (R01857, EC 2.7.4.6). Catalysed by nucleoside-diphosphate kinase: ndk.
5. New starting compound: CDP => dCDP. dCDP + Thioredoxin disulfide + H2O <=> Thioredoxin + CDP (R02024, EC 1.17.4.1). Catalysed by ribonucleoside-diphosphate reductase alpha chain: AL346_18075, AL346_18860; ribonucleoside-diphosphate reductase beta chain: AL346_18070.
6. dCDP => dCTP. ATP + dCDP <=> ADP + dCTP (R02326, EC 2.7.4.6). Catalysed by nucleoside-diphosphate kinase: ndk.
7. New starting compound: UDP => dUDP. dUDP + Thioredoxin disulfide + H2O <=> Thioredoxin + UDP (R02018, EC 1.17.4.1). Catalysed by ribonucleoside-diphosphate reductase alpha chain: AL346_18075, AL346_18860; ribonucleoside-diphosphate reductase beta chain: AL346_18070.
8. dUDP => dUTP. ATP + dUDP <=> ADP + dUTP (R02331, EC 2.7.4.6). Catalysed by nucleoside-diphosphate kinase: ndk.

Guanine ribonucleotide degradation, GMP => Urate (module M00959, complete in this genome):
1. GMP => Guanosine. GMP + H2O <=> Guanosine + Orthophosphate (R01227, EC 3.1.3.5). Catalysed by 5'/3'-nucleotidase: AL346_11375, AL346_19655; 5'-nucleotidase / UDP-sugar diphosphatase: AL346_03415.
2. Guanosine <=> Guanine. Guanosine + Orthophosphate <=> Guanine + alpha-D-Ribose 1-phosphate (R02147, EC 2.4.2.1). Catalysed by purine-nucleoside phosphorylase: AL346_06405; purine-nucleoside/S-methyl-5'-thioadenosine phosphorylase / adenosine deaminase: AL346_02425.
3. Guanine => Xanthine. Guanine + H2O <=> Xanthine + Ammonia (R01676, EC 3.5.4.3). Catalysed by guanine deaminase: AL346_04605, AL346_07450.
4. Xanthine => Urate. Reaction R02103 (AL346_19140, AL346_19145, AL346_14055, AL346_14060, AL346_19150), as in step 7 of module M00958.

Further reactions:
5-Hydroxyisourate => 5-Hydroxy-2-oxo-4-ureido-2,5-dihydro-1H-imidazole-5-carboxylate. 5-Hydroxyisourate + H2O <=> 5-Hydroxy-2-oxo-4-ureido-2,5-dihydro-1H-imidazole-5-carboxylate (R06601, EC 3.5.2.17). Catalysed by 5-hydroxyisourate hydrolase: AL346_01425.
(S)-Allantoin <=> Allantoate. (S)-Allantoin + H2O <=> Allantoate (R02425, EC 3.5.2.5). Catalysed by allantoinase: AL346_15890; allantoinase: AL346_06865.
D-Ribose 5-phosphate => 5-Phospho-alpha-D-ribose 1-diphosphate. ATP + D-Ribose 5-phosphate <=> AMP + 5-Phospho-alpha-D-ribose 1-diphosphate (R01049, EC 2.7.6.1). Catalysed by ribose-phosphate pyrophosphokinase: AL346_02525, AL346_10600, AL346_17675.
1-(5'-Phosphoribosyl)-5-amino-4-imidazolecarboxamide <=> 5-Amino-4-imidazolecarboxyamide. 1-(5'-Phosphoribosyl)-5-amino-4-imidazolecarboxamide + Diphosphate <=> 5-Amino-4-imidazolecarboxyamide + 5-Phospho-alpha-D-ribose 1-diphosphate (R04378, EC 2.4.2.7). Catalysed by adenine phosphoribosyltransferase: AL346_02570.
AMP => Adenine. AMP + H2O <=> Adenine + D-Ribose 5-phosphate (R00182, EC 3.2.2.4). Catalysed by AMP nucleosidase: AL346_01945.
Adenine => Hypoxanthine. Adenine + H2O <=> Hypoxanthine + Ammonia (R01244, EC 3.5.4.2). Catalysed by adenine deaminase: AL346_16940.
Hypoxanthine => IMP. IMP + Diphosphate <=> Hypoxanthine + 5-Phospho-alpha-D-ribose 1-diphosphate (R01132, EC 2.4.2.8). Catalysed by hypoxanthine phosphoribosyltransferase: AL346_09720.
Adenine <=> Deoxyadenosine. Deoxyadenosine + Orthophosphate <=> Adenine + 2-Deoxy-D-ribose 1-phosphate (R02557, EC 2.4.2.1). Catalysed by purine-nucleoside phosphorylase: AL346_06405.
dAMP <=> dADP. ATP + dAMP <=> ADP + dADP (R01547, EC 2.7.4.3). Catalysed by adenylate kinase: AL346_00460.
dAMP <=> Deoxyadenosine. dAMP + H2O <=> Deoxyadenosine + Orthophosphate (R02088, EC 3.1.3.5, 3.1.3.89). Catalysed by 5'/3'-nucleotidase: AL346_11375, AL346_19655; 5'-nucleotidase: AL346_00275, AL346_13440; 5'-nucleotidase / UDP-sugar diphosphatase: AL346_03415.
Deoxyinosine <=> Hypoxanthine. Deoxyinosine + Orthophosphate <=> Hypoxanthine + 2-Deoxy-D-ribose 1-phosphate (R02748, EC 2.4.2.1). Catalysed by purine-nucleoside phosphorylase: AL346_06405.
AMP <=> Adenine. AMP + Diphosphate <=> Adenine + 5-Phospho-alpha-D-ribose 1-diphosphate (R00190, EC 2.4.2.7). Catalysed by adenine phosphoribosyltransferase: AL346_02570.
Adenosine <=> Adenine. Adenosine + Orthophosphate <=> Adenine + alpha-D-Ribose 1-phosphate (R01561, EC 2.4.2.1). Catalysed by purine-nucleoside phosphorylase: AL346_06405; purine-nucleoside/S-methyl-5'-thioadenosine phosphorylase / adenosine deaminase: AL346_02425.
Xanthine => Xanthosine 5'-phosphate. Xanthosine 5'-phosphate + Diphosphate <=> Xanthine + 5-Phospho-alpha-D-ribose 1-diphosphate (R02142, EC 2.4.2.22, 2.4.2.8). Catalysed by hypoxanthine phosphoribosyltransferase: AL346_09720; xanthine phosphoribosyltransferase: AL346_00905.
Xanthosine 5'-phosphate => Xanthosine. Xanthosine 5'-phosphate + H2O <=> Xanthosine + Orthophosphate (R02719, EC 3.1.3.5). Catalysed by 5'/3'-nucleotidase: AL346_11375, AL346_19655; 5'-nucleotidase / UDP-sugar diphosphatase: AL346_03415.
Xanthosine <=> Xanthine. Xanthosine + Orthophosphate <=> Xanthine + alpha-D-Ribose 1-phosphate (R02297, EC 2.4.2.1). Catalysed by purine-nucleoside phosphorylase: AL346_06405.
(S)-Allantoin <=> (R)(-)-Allantoin (R03925, EC 5.1.99.3). Catalysed by allantoin racemase: AL346_23430.
Allantoate => (S)-Ureidoglycine. Allantoate + H2O <=> (S)-Ureidoglycine + Ammonia + CO2 (R02423, EC 3.5.3.9). Catalysed by allantoate deiminase: AL346_08145.
Urea => HCO3- + Ammonia. Urea + 2 H2O <=> HCO3- + 2 Ammonia (R13420, EC 3.5.1.5). Catalysed by urease subunit alpha: ureC (AL346_04345); urease subunit gamma/beta: AL346_04330.
ATP => AMP. ATP + H2O <=> AMP + Diphosphate (R00087, EC 3.6.1.9). Catalysed by nucleoside triphosphate diphosphatase: AL346_17990.
ATP => 3',5'-Cyclic AMP. ATP <=> 3',5'-Cyclic AMP + Diphosphate (R00089, EC 4.6.1.1). Catalysed by adenylate cyclase: AL346_02170, AL346_04475, AL346_09230, AL346_16995, AL346_17000, AL346_17280, AL346_22280, AL346_23500.
3',5'-Cyclic AMP => AMP. 3',5'-Cyclic AMP + H2O <=> AMP (R00191, EC 3.1.4.53). Catalysed by 3',5'-cyclic-AMP phosphodiesterase: AL346_10915.
Guanine => GMP. GMP + Diphosphate <=> Guanine + 5-Phospho-alpha-D-ribose 1-diphosphate (R01229, EC 2.4.2.22, 2.4.2.8). Catalysed by hypoxanthine phosphoribosyltransferase: AL346_09720; xanthine phosphoribosyltransferase: AL346_00905.
dGTP => dGMP. dGTP + H2O <=> dGMP + Diphosphate (R01855, EC 3.6.1.-). Catalysed by XTP/dITP diphosphohydrolase: AL346_06720.
dGMP <=> Deoxyguanosine. dGMP + H2O <=> Deoxyguanosine + Orthophosphate (R01968, EC 3.1.3.5, 3.1.3.89). Catalysed by 5'/3'-nucleotidase: AL346_11375, AL346_19655; 5'-nucleotidase: AL346_00275, AL346_13440; 5'-nucleotidase / UDP-sugar diphosphatase: AL346_03415.
dGMP <=> dGDP. ATP + dGMP <=> ADP + dGDP (R02090, EC 2.7.4.8). Catalysed by guanylate kinase: AL346_15010.
N6-Succino-2-amino-2'-deoxyadenylate => dZMP. N6-Succino-2-amino-2'-deoxyadenylate <=> dZMP + Fumarate (R12851, EC 4.3.2.2). Catalysed by adenylosuccinate lyase: AL346_01115.
dZMP => dZDP. dZMP + ATP <=> dZDP + ADP (R12852, EC 2.7.4.8). Catalysed by guanylate kinase: AL346_15010.
dZDP => dZTP. dZDP + ATP <=> dZTP + ADP (R12853, EC 2.7.4.6). Catalysed by nucleoside-diphosphate kinase: ndk.
Deoxyguanosine <=> Guanine. Deoxyguanosine + Orthophosphate <=> Guanine + 2-Deoxy-D-ribose 1-phosphate (R01969, EC 2.4.2.1). Catalysed by purine-nucleoside phosphorylase: AL346_06405.
dGTP => Deoxyguanosine. dGTP + H2O <=> Deoxyguanosine + Triphosphate (R01856, EC 3.1.5.1). Catalysed by dGTPase: AL346_19710.
GTP => GMP. GTP + H2O <=> GMP + Diphosphate (R00426, EC 3.6.1.9). Catalysed by nucleoside triphosphate diphosphatase: AL346_17990.
GTP => Guanosine 3'-diphosphate 5'-triphosphate. ATP + GTP <=> AMP + Guanosine 3'-diphosphate 5'-triphosphate (R00429, EC 2.7.6.5). Catalysed by GTP diphosphokinase / guanosine-3',5'-bis(diphosphate) 3'-diphosphatase: AL346_14930.
Guanosine 3'-diphosphate 5'-triphosphate <=> Guanosine 3',5'-bis(diphosphate). Guanosine 3'-diphosphate 5'-triphosphate + H2O <=> Guanosine 3',5'-bis(diphosphate) + Orthophosphate (R03409, EC 3.6.1.11, 3.6.1.40). Catalysed by exopolyphosphatase / guanosine-5'-triphosphate,3'-diphosphate pyrophosphatase: AL346_15145, AL346_19790.
Guanosine 3',5'-bis(diphosphate) <=> GDP. Guanosine 3',5'-bis(diphosphate) + H2O <=> GDP + Diphosphate (R00336, EC 3.1.7.2). Catalysed by GTP diphosphokinase / guanosine-3',5'-bis(diphosphate) 3'-diphosphatase: AL346_14930.
GTP => 3',5'-Cyclic GMP. GTP <=> 3',5'-Cyclic GMP + Diphosphate (R00434, EC 4.6.1.1). Catalysed by adenylate cyclase: AL346_02170, AL346_04475, AL346_09230, AL346_16995, AL346_17000, AL346_17280, AL346_22280, AL346_23500.
IDP <=> ITP. ATP + IDP <=> ADP + ITP (R00722, EC 2.7.4.6). Catalysed by nucleoside-diphosphate kinase: ndk.
ITP => IMP. ITP + H2O <=> IMP + Diphosphate (R00720, EC 3.6.1.66). Catalysed by XTP/dITP diphosphohydrolase: AL346_06720; nucleoside triphosphate diphosphatase: AL346_17990.
alpha-D-Ribose 1-phosphate <=> D-Ribose 5-phosphate (R01057, EC 5.4.2.2, 5.4.2.7). Catalysed by phosphoglucomutase: AL346_10570; phosphopentomutase: AL346_05990; phosphomannomutase / phosphoglucomutase: AL346_06080.
XTP => Xanthosine 5'-phosphate. XTP + H2O <=> Xanthosine 5'-phosphate + Diphosphate (R02720, EC 3.6.1.66). Catalysed by XTP/dITP diphosphohydrolase: AL346_06720.
dIDP <=> dITP. ATP + dIDP <=> ADP + dITP (R03530, EC 2.7.4.6). Catalysed by nucleoside-diphosphate kinase: ndk.
dITP => 2'-Deoxyinosine 5'-phosphate. dITP + H2O <=> 2'-Deoxyinosine 5'-phosphate + Diphosphate (R03531, EC 3.6.1.66). Catalysed by XTP/dITP diphosphohydrolase: AL346_06720.
2',3'-Cyclic AMP => 3'-AMP. 2',3'-Cyclic AMP + H2O <=> 3'-AMP (R03537, EC 3.1.4.16). Catalysed by 2',3'-cyclic-nucleotide 2'-phosphodiesterase: AL346_03070.
3'-AMP => Adenosine. 3'-AMP + H2O <=> Adenosine + Orthophosphate (R01562, EC 3.1.3.6). Catalysed by 5'/3'-nucleotidase: AL346_11375, AL346_19655.
2',3'-Cyclic GMP => Guanosine 3'-phosphate. 2',3'-Cyclic GMP + H2O <=> Guanosine 3'-phosphate (R05135, EC 3.1.4.16). Catalysed by 2',3'-cyclic-nucleotide 2'-phosphodiesterase: AL346_03070.
Guanosine 3'-phosphate => Guanosine. Guanosine 3'-phosphate + H2O <=> Guanosine + Orthophosphate (R02148, EC 3.1.3.6). Catalysed by 5'/3'-nucleotidase: AL346_11375, AL346_19655.
Sulfate => Adenylyl sulfate. ATP + Sulfate <=> Diphosphate + Adenylyl sulfate (R00529, EC 2.7.7.4). Catalysed by bifunctional enzyme CysN/CysC: AL346_05620, AL346_24295; sulfate adenylyltransferase subunit 2: AL346_05625, AL346_24290.
Adenylyl sulfate => 3'-Phosphoadenylyl sulfate. ATP + Adenylyl sulfate <=> ADP + 3'-Phosphoadenylyl sulfate (R00509, EC 2.7.1.25). Catalysed by adenylylsulfate kinase: AL346_04885; bifunctional enzyme CysN/CysC: AL346_05620, AL346_24295.

Modules complete in this genome:
De novo purine biosynthesis, PRPP + glutamine => IMP (M00048)
Adenine ribonucleotide biosynthesis, IMP => ADP,ATP (M00049)
Guanine ribonucleotide biosynthesis, IMP => GDP,GTP (M00050)
Deoxyribonucleotide biosynthesis, ADP/GDP/CDP/UDP => dATP/dGTP/dCTP/dUTP (M00053)
PRPP biosynthesis, ribose-5P => PRPP (M00005)
Guanine ribonucleotide degradation, GMP => Urate (M00959)
Adenine ribonucleotide degradation, AMP => Urate (M00958)
